Clusters of the STRING functional association network
Organism: Thermococcus kodakarensis KOD1

Mixed, incl. AAA domain, and Reproduction: serK, TK_RS11435, ftsZ2, TK_RS11445, TK_RS11450
EKC/KEOPS complex, and Ligase-CoA domain: TK_RS03355, TK_RS10655, kae1, TK_RS10665, cgi121
Mixed, incl. Carbohydrate metabolic process, and ABC transporters: TK_RS00015, TK_RS00020, TK_RS00610, TK_RS01400, hypD, TK_RS01410, TK_RS01415, TK_RS01420, TK_RS03380, TK_RS04175, argF, TK_RS04810, TK_RS04955, TK_RS04960, TK_RS04965, TK_RS04970, TK_RS04975, malP, TK_RS07145, TK_RS07830, glmA, glmD, dac, Pk-chiA, TK_RS08850, trmBL1, TK_RS08860, TK_RS08865, TK_RS08870, TK_RS08875, TK_RS08880, TK_RS08885, TK_RS08890, TK_RS09055, TK_RS09145, galT, TK_RS09155, TK_RS09160, galK, TK_RS09170, TK_RS09175, TK_RS09180, TK_RS09430, Tk-cgt, TK_RS11360, TK_RS11365
Mixed, incl. Starch and sucrose metabolism, and Carbohydrate metabolic process: TK_RS00610, TK_RS03380, argF, TK_RS04810, malP, TK_RS07145, glmA, glmD, dac, Pk-chiA, TK_RS08850, trmBL1, TK_RS08860, TK_RS08865, TK_RS08870, TK_RS08875, TK_RS08880, TK_RS08885, TK_RS08890, TK_RS09055, TK_RS09145, galT, TK_RS09155, TK_RS09160, galK, TK_RS09170, TK_RS09175, TK_RS09180, TK_RS09430, Tk-cgt
Mixed, incl. Starch and sucrose metabolism, and Carbohydrate transport: TK_RS03380, argF, TK_RS04810, malP, TK_RS07145, TK_RS08850, trmBL1, TK_RS08860, TK_RS08865, TK_RS08870, TK_RS08875, TK_RS08880, TK_RS08885, TK_RS08890, TK_RS09055, TK_RS09430, Tk-cgt
Starch and sucrose metabolism, and Amylase activity: TK_RS03380, argF, TK_RS04810, malP, TK_RS07145, TK_RS08850, TK_RS08860, TK_RS09055, TK_RS09430, Tk-cgt
Starch and sucrose metabolism: TK_RS04810, TK_RS07145, TK_RS08860, TK_RS09055, TK_RS09430
Carbohydrate transport, and Glycoside hydrolase 38, N-terminal domain superfamily: TK_RS08865, TK_RS08870, TK_RS08875, TK_RS08880, TK_RS08885
Mixed, incl. Alpha-glucan metabolic process, and MFS_1 like family: TK_RS00610, TK_RS09155, TK_RS09160, TK_RS09170, TK_RS09175, TK_RS09180
Mixed, incl. Naphthalene degradation, and Pyruvate: TK_RS00015, TK_RS00020, TK_RS01400, hypD, TK_RS01410, TK_RS01415, TK_RS01420, TK_RS04175, TK_RS04955, TK_RS04960, TK_RS04965, TK_RS04970, TK_RS04975, TK_RS07830, TK_RS11360, TK_RS11365
Mixed, incl. Naphthalene degradation, and ATPase, dynein-related, AAA domain: TK_RS04175, TK_RS04955, TK_RS04960, TK_RS04965, TK_RS04970, TK_RS04975, TK_RS07830
Mixed, incl. Radical-activating enzyme, conserved site, and Arginine and proline metabolism: TK_RS01400, hypD, TK_RS01410, TK_RS01415, TK_RS01420
Mixed, incl. Glycerophospholipid metabolism, and MFS/sugar transport protein: TK_RS06905, TK_RS06910, TK_RS06915, TK_RS11935, TK_RS06925, TK_RS06935, TK_RS06940, TK_RS06945, TK_RS06950, TK_RS06955, TK_RS10255, TK_RS10260, TK_RS10265, TK_RS10270, TK_RS10275
Mixed, incl. MFS/sugar transport protein, and Glycerophosphodiester phosphodiesterase domain: TK_RS06905, TK_RS06910, TK_RS06915, TK_RS11935, TK_RS06925, TK_RS06935, TK_RS06940, TK_RS06945, TK_RS06950, TK_RS06955
Mixed, incl. AAA domain, group 15, and BFD-like [2Fe-2S] binding domain: TK_RS06905, TK_RS06910, TK_RS06915, TK_RS11935, TK_RS06925
MFS/sugar transport protein, and Glycerophosphodiester phosphodiesterase domain: TK_RS06935, TK_RS06940, TK_RS06945, TK_RS06950, TK_RS06955
Mixed, incl. Protein of unknown function DUF112, transmembrane, and LexA-binding, inner membrane-associated putative hydrolase: TK_RS10255, TK_RS10260, TK_RS10265, TK_RS10270, TK_RS10275
Mixed, incl. Quorum sensing, and Phosphate ion transport: TK_RS00785, TK_RS03215, TK_RS03745, TK_RS05030, TK_RS05035, TK_RS07230, TK_RS07240, TK_RS08780, TK_RS08785, TK_RS08790, TK_RS08795, TK_RS08800, TK_RS08995, TK_RS09005, TK_RS09010, TK_RS09015, TK_RS09020, TK_RS09025, TK_RS09300, TK_RS09305, TK_RS09310, TK_RS09315, TK_RS09320, trm14, pstS, TK_RS09335, pstC, pstA, pstB, TK_RS09355, TK_RS09360, TK_RS09365, TK_RS10290, TK_RS10295, TK_RS10300, TK_RS10305, TK_RS10310, TK_RS10315, TK_RS10320, TK_RS10325, TK_RS10330, TK_RS10335, TK_RS10340
Mixed, incl. Quorum sensing, and Phosphate ion transport: TK_RS03215, TK_RS08780, TK_RS08785, TK_RS08790, TK_RS08795, TK_RS08800, TK_RS08995, TK_RS09005, TK_RS09010, TK_RS09015, TK_RS09020, TK_RS09025, TK_RS09300, TK_RS09305, TK_RS09310, TK_RS09315, TK_RS09320, trm14, pstS, TK_RS09335, pstC, pstA, pstB, TK_RS09355, TK_RS09360, TK_RS09365, TK_RS10290, TK_RS10295, TK_RS10300, TK_RS10305, TK_RS10310, TK_RS10315, TK_RS10320, TK_RS10325, TK_RS10330, TK_RS10335, TK_RS10340
Quorum sensing, and ABC-2 family transporter protein: TK_RS08780, TK_RS08785, TK_RS08790, TK_RS08795, TK_RS08800, TK_RS08995, TK_RS09005, TK_RS09010, TK_RS09015, TK_RS09020, TK_RS09025, TK_RS09310, TK_RS09315, TK_RS10290, TK_RS10295, TK_RS10300, TK_RS10305, TK_RS10310, TK_RS10315, TK_RS10320, TK_RS10325, TK_RS10330, TK_RS10335, TK_RS10340
Quorum sensing: TK_RS08780, TK_RS08785, TK_RS08790, TK_RS08795, TK_RS08800, TK_RS08995, TK_RS09005, TK_RS09010, TK_RS09015, TK_RS09020, TK_RS09025, TK_RS09310, TK_RS09315
Oligopeptide/dipeptide transporter, C-terminal region, and Solute-binding protein family 5: TK_RS08780, TK_RS08785, TK_RS08790, TK_RS08795, TK_RS08800
Oligopeptide/dipeptide ABC transporter, C-terminal, and Latent infection - Other responses of Mtb to phagocytosis: TK_RS08995, TK_RS09005, TK_RS09010, TK_RS09015, TK_RS09020, TK_RS09025
Mixed, incl. ABC-2 family transporter protein, and Domain of unknown function (DUF4162): TK_RS10290, TK_RS10295, TK_RS10300, TK_RS10305, TK_RS10310, TK_RS10315, TK_RS10320
Mixed, incl. Phosphate ion transport, and PhoU-like domain superfamily: TK_RS03215, TK_RS09300, TK_RS09305, TK_RS09320, trm14, pstS, TK_RS09335, pstC, pstA, pstB, TK_RS09355, TK_RS09360, TK_RS09365
Phosphate ion transport: pstS, pstC, pstA, pstB, TK_RS09360
Mixed, incl. PmbA/TldA metallopeptidase domain 1, and Modulation by Mtb of host immune system: TK_RS02470, TK_RS02475, TK_RS02480, TK_RS02485, TK_RS02490, TK_RS03275, TK_RS03280, TK_RS03445, TK_RS03450, TK_RS03455, TK_RS03460, TK_RS04080, TK_RS04085, TK_RS04425, TK_RS04430, TK_RS04460, TK_RS04645, TK_RS04650, TK_RS04655, TK_RS05380, TK_RS05385, TK_RS12120, relB, TK_RS06260, TK_RS06265, TK_RS06270, TK_RS06605, TK_RS07380, TK_RS07390, TK_RS07395, TK1485, TK_RS07405, TK_RS07410, TK_RS07420, TK_RS07425, TK_RS08840, cutA, TK_RS10190, TK_RS10280, TK_RS10285, TK_RS10495, TK_RS10500, TK_RS10505, TK_RS10510, TK_RS10515, TK_RS10520, TK_RS10580, TK_RS10590, TK_RS10595, TK_RS10895, TK_RS10900, TK_RS10905, TK_RS10910, TK_RS11395
Mixed, incl. Modulation by Mtb of host immune system, and Ferritin-like: TK_RS03275, TK_RS03280, TK_RS04425, TK_RS04430, TK_RS04460, TK_RS04645, TK_RS04650, TK_RS04655, TK_RS12120, relB, TK_RS06260, TK_RS06265, TK_RS06270, TK_RS06605, TK_RS07380, TK_RS07390, TK_RS07395, TK1485, TK_RS07405, TK_RS07410, TK_RS07420, TK_RS07425, TK_RS08840, cutA, TK_RS10190, TK_RS10280, TK_RS10285, TK_RS10495, TK_RS10500, TK_RS10505, TK_RS10510, TK_RS10515, TK_RS10520, TK_RS10580, TK_RS10590, TK_RS10595, TK_RS11395
Mixed, incl. Modulation by Mtb of host immune system, and Rubrerythrin: TK_RS06605, TK_RS07380, TK_RS07390, TK_RS07395, TK1485, TK_RS07405, TK_RS07410, TK_RS07420, TK_RS07425, TK_RS10280, TK_RS10285, TK_RS10495, TK_RS10500, TK_RS10505, TK_RS10510, TK_RS10515, TK_RS10520, TK_RS10580, TK_RS10590, TK_RS10595
Mixed, incl. Modulation by Mtb of host immune system, and Ferritin-like diiron domain: TK_RS06605, TK_RS07425, TK_RS10280, TK_RS10285, TK_RS10495, TK_RS10500, TK_RS10505, TK_RS10510, TK_RS10515, TK_RS10520, TK_RS10580, TK_RS10590, TK_RS10595
Transcription regulator AsnC/Lrp, ligand binding domain, and Winged helix-turn-helix DNA-binding: TK_RS06605, TK_RS07425, TK_RS10280, TK_RS10285, TK_RS10580, TK_RS10590, TK_RS10595
Mixed, incl. Ferritin-like diiron domain, and LexA-binding, inner membrane-associated putative hydrolase: TK_RS10495, TK_RS10500, TK_RS10505, TK_RS10510, TK_RS10515, TK_RS10520
Mixed, incl. Putative zinc- or iron-chelating domain, and Respiratory electron transport chain: TK_RS07380, TK_RS07390, TK_RS07395, TK1485, TK_RS07405, TK_RS07410, TK_RS07420
Mostly uncharacterized, incl. Elongator protein 3, MiaB family, Radical SAM, and DHH family: TK_RS03275, TK_RS03280, TK_RS04425, TK_RS04430, TK_RS04460, TK_RS04645, TK_RS04650, TK_RS04655, TK_RS12120, relB, TK_RS06260, TK_RS06265, TK_RS06270, TK_RS08840, cutA, TK_RS10190, TK_RS11395
Mixed, incl. DHH family, and EamA domain: TK_RS12120, relB, TK_RS06260, TK_RS06265, TK_RS06270
Mixed, incl. Copper ion binding, and Ligase-CoA domain: TK_RS04645, TK_RS04650, TK_RS04655, cutA, TK_RS10190
Mixed, incl. PmbA/TldA metallopeptidase domain 1, and Cupin: TK_RS02470, TK_RS02475, TK_RS02480, TK_RS02485, TK_RS02490, TK_RS03445, TK_RS03450, TK_RS03455, TK_RS03460, TK_RS10895, TK_RS10900, TK_RS10905, TK_RS10910
PmbA/TldA metallopeptidase domain 1, and Lon protease: TK_RS03445, TK_RS03450, TK_RS03455, TK_RS03460, TK_RS10895, TK_RS10900, TK_RS10905, TK_RS10910
Initiation factor, and Maturation of SSU-rRNA: rps10, eif1a, eif2a, rps28e, rps6e
PmbA/TldA metallopeptidase domain 1, and Cupin: TK_RS02470, TK_RS02475, TK_RS02480, TK_RS02485, TK_RS02490
